Organism: Heliomicrobium modesticaldum Ice1. Proteins placed by automatic annotation (unreviewed entries).

Sub-pathway: L-tryptophan from chorismate
Step 1 of 5: anthranilate synthase (EC 4.1.3.27). Genes: trpE (HM1_1916, B0TFP4)
  chorismate + L-glutamine = anthranilate + pyruvate + L-glutamate + H(+) [RHEA:21732]
Step 2 of 5: anthranilate phosphoribosyltransferase (EC 2.4.2.18). Genes: trpD (HM1_1918, B0TFP6)
  N-(5-phospho-beta-D-ribosyl)anthranilate + diphosphate = 5-phospho-alpha-D-ribose 1-diphosphate + anthranilate [RHEA:11768]
Step 3 of 5: phosphoribosylanthranilate isomerase (EC 5.3.1.24). Genes: trpF (HM1_1920, B0TFP8)
  N-(5-phospho-beta-D-ribosyl)anthranilate = 1-(2-carboxyphenylamino)-1-deoxy-D-ribulose 5-phosphate [RHEA:21540]
Step 4 of 5: indole-3-glycerol-phosphate synthase (EC 4.1.1.48). Genes: trpC (HM1_1919, B0TFP7)
  1-(2-carboxyphenylamino)-1-deoxy-D-ribulose 5-phosphate + H(+) = (1S,2R)-1-C-(indol-3-yl)glycerol 3-phosphate + CO2 + H2O [RHEA:23476]
Step 5 of 5: tryptophan synthase (EC 4.2.1.20). Genes: trpB (HM1_3061, B0TDP1), trpB (HM1_1921, B0TFP9), trpA (HM1_1922, B0TFQ0)
  (1S,2R)-1-C-(indol-3-yl)glycerol 3-phosphate + L-serine = D-glyceraldehyde 3-phosphate + L-tryptophan + H2O [RHEA:10532]

Pathway: L-tryptophan biosynthesis (amino-acid biosynthesis) in Heliomicrobium modesticaldum Ice1.
